Amino acid metabolism > degradation > arginine > arginase
Amborella trichopoda, MapMan bin assignment (PLAZA 5.0)

Identifier: 4.2.1.1
Parent bin: Amino acid metabolism > degradation > arginine

Genes assigned to this bin (1):
- ATR0665G432
